Aminoacyl-tRNA biosynthesis - Shewanella sedimentimangrovi
KEGG pathway ssem00970
Organism: Shewanella sedimentimangrovi (Prokaryotes > Bacteria > other Gammaproteobacteria > Shewanella)
The steps and any description are KEGG's general ones. This genome's genes are matched to them by orthology.
Only part of this genome's gene assignments is listed here.
Class: Genetic Information Processing > Translation

Reactions:
  L-Tyrosine => L-Tyrosyl-tRNA(Tyr). ATP + L-Tyrosine + tRNA(Tyr) <=> AMP + Diphosphate + L-Tyrosyl-tRNA(Tyr) (R02918, EC 6.1.1.1). Catalysed by tyrosyl-tRNA synthetase: JYB85_04035.
  L-Alanine => L-Alanyl-tRNA. ATP + L-Alanine + tRNA(Ala) <=> AMP + Diphosphate + L-Alanyl-tRNA (R03038, EC 6.1.1.7). Catalysed by alanyl-tRNA synthetase: alaS (JYB85_12970).
  L-Arginine => L-Arginyl-tRNA(Arg). ATP + L-Arginine + tRNA(Arg) <=> AMP + Diphosphate + L-Arginyl-tRNA(Arg) (R03646, EC 6.1.1.19). Catalysed by arginyl-tRNA synthetase: argS (JYB85_02200).
  L-Asparagine => L-Asparaginyl-tRNA(Asn). ATP + L-Asparagine + tRNA(Asn) <=> AMP + Diphosphate + L-Asparaginyl-tRNA(Asn) (R03648, EC 6.1.1.22). Catalysed by asparaginyl-tRNA synthetase: asnS (JYB85_09470).
  L-Cysteine => L-Cysteinyl-tRNA(Cys). ATP + L-Cysteine + tRNA(Cys) <=> AMP + Diphosphate + L-Cysteinyl-tRNA(Cys) (R03650, EC 6.1.1.16). Catalysed by cysteinyl-tRNA synthetase: JYB85_06515.
  L-Glutamine => Glutaminyl-tRNA. ATP + L-Glutamine + tRNA(Gln) <=> AMP + Diphosphate + Glutaminyl-tRNA (R03652, EC 6.1.1.18). Catalysed by glutaminyl-tRNA synthetase: glnS (JYB85_06490).
  Glycine => Glycyl-tRNA(Gly). ATP + Glycine + tRNA(Gly) <=> AMP + Diphosphate + Glycyl-tRNA(Gly) (R03654, EC 6.1.1.14). Catalysed by glycyl-tRNA synthetase alpha chain: glyQ (JYB85_00070); glycyl-tRNA synthetase beta chain: glyS (JYB85_00065).
  L-Histidine => L-Histidyl-tRNA(His). ATP + L-Histidine + tRNA(His) <=> AMP + Diphosphate + L-Histidyl-tRNA(His) (R03655, EC 6.1.1.21). Catalysed by histidyl-tRNA synthetase: hisS (JYB85_12460).
  L-Isoleucine => L-Isoleucyl-tRNA(Ile). ATP + L-Isoleucine + tRNA(Ile) <=> AMP + Diphosphate + L-Isoleucyl-tRNA(Ile) (R03656, EC 6.1.1.5). Catalysed by isoleucyl-tRNA synthetase: ileS (JYB85_04395).
  L-Leucine => L-Leucyl-tRNA. ATP + L-Leucine + tRNA(Leu) <=> AMP + Diphosphate + L-Leucyl-tRNA (R03657, EC 6.1.1.4). Catalysed by leucyl-tRNA synthetase: leuS (JYB85_13530).
  L-Lysine => L-Lysyl-tRNA. ATP + L-Lysine + tRNA(Lys) <=> AMP + Diphosphate + L-Lysyl-tRNA (R03658, EC 6.1.1.6). Catalysed by lysyl-tRNA synthetase, class II: lysS (JYB85_02840).
  L-Methionine => L-Methionyl-tRNA. ATP + L-Methionine + tRNA(Met) <=> AMP + Diphosphate + L-Methionyl-tRNA (R03659, EC 6.1.1.10). Catalysed by methionyl-tRNA synthetase: metG (JYB85_10150).
  L-Phenylalanine => L-Phenylalanyl-tRNA(Phe). ATP + L-Phenylalanine + tRNA(Phe) <=> AMP + Diphosphate + L-Phenylalanyl-tRNA(Phe) (R03660, EC 6.1.1.20). Catalysed by phenylalanyl-tRNA synthetase alpha chain: pheS (JYB85_07985); phenylalanyl-tRNA synthetase beta chain: pheT (JYB85_07990).
  L-Proline => L-Prolyl-tRNA(Pro). ATP + L-Proline + tRNA(Pro) <=> AMP + Diphosphate + L-Prolyl-tRNA(Pro) (R03661, EC 6.1.1.15). Catalysed by prolyl-tRNA synthetase: JYB85_05730.
  L-Serine => L-Seryl-tRNA(Ser). ATP + L-Serine + tRNA(Ser) <=> AMP + Diphosphate + L-Seryl-tRNA(Ser) (R03662, EC 6.1.1.11). Catalysed by seryl-tRNA synthetase: serS (JYB85_08975).
  L-Threonine => L-Threonyl-tRNA(Thr). ATP + L-Threonine + tRNA(Thr) <=> AMP + Diphosphate + L-Threonyl-tRNA(Thr) (R03663, EC 6.1.1.3). Catalysed by threonyl-tRNA synthetase: thrS (JYB85_09030).
  L-Tryptophan => L-Tryptophanyl-tRNA(Trp). ATP + L-Tryptophan + tRNA(Trp) <=> AMP + Diphosphate + L-Tryptophanyl-tRNA(Trp) (R03664, EC 6.1.1.2). Catalysed by tryptophanyl-tRNA synthetase: trpS (JYB85_17500).
  L-Valine => L-Valyl-tRNA(Val). ATP + L-Valine + tRNA(Val) <=> AMP + Diphosphate + L-Valyl-tRNA(Val) (R03665, EC 6.1.1.9). Catalysed by valyl-tRNA synthetase: JYB85_14185.
  L-Aspartate => L-Aspartyl-tRNA(Asp). tRNA(Asp) + L-Aspartate + ATP <=> L-Aspartyl-tRNA(Asp) + Diphosphate + AMP (R05577, EC 6.1.1.12). Catalysed by aspartyl-tRNA synthetase: aspS (JYB85_08565).
  L-Glutamate => L-Glutamyl-tRNA(Glu). tRNA(Glu) + L-Glutamate + ATP <=> L-Glutamyl-tRNA(Glu) + Diphosphate + AMP (R05578, EC 6.1.1.17). Catalysed by glutamyl-tRNA synthetase: gltX (JYB85_11650).
  L-Serine => L-Seryl-tRNA(Sec). ATP + L-Serine + tRNA(Sec) <=> AMP + Diphosphate + L-Seryl-tRNA(Sec) (R08218, EC 6.1.1.11). Catalysed by seryl-tRNA synthetase: serS.

Other genes on the map:
  JYB85_08665: tRNA-Asn [K14220]
  JYB85_01280: tRNA-Asp [K14221]
  JYB85_09890: tRNA-Cys [K14222]
  JYB85_11635: tRNA-Glu [K14224]
